Organism: Nocardia panacis. Proteins placed by automatic annotation (unreviewed entries).

Sub-pathway: IMP from 5-formamido-1-(5-phospho-D-ribosyl)imidazole-4-carboxamide
Step 1 of 1: IMP cyclohydrolase (EC 3.5.4.10); phosphoribosylaminoimidazolecarboxamide formyltransferase (EC 2.1.2.3). Genes: purH (D5S18_08800, A0A3A4KEL8)
  IMP + H2O = 5-formamido-1-(5-phospho-D-ribosyl)imidazole-4-carboxamide [RHEA:18445]
  (6R)-10-formyltetrahydrofolate + 5-amino-1-(5-phospho-beta-D-ribosyl)imidazole-4-carboxamide = 5-formamido-1-(5-phospho-D-ribosyl)imidazole-4-carboxamide + (6S)-5,6,7,8-tetrahydrofolate [RHEA:22192]

Sub-pathway: N(1)-(5-phospho-D-ribosyl)glycinamide from 5-phospho-alpha-D-ribose 1-diphosphate
Step 1 of 2: amidophosphoribosyltransferase (EC 2.4.2.14). Genes: purF (D5S18_04170, A0A3A4L784)
  5-phospho-beta-D-ribosylamine + L-glutamate + diphosphate = 5-phospho-alpha-D-ribose 1-diphosphate + L-glutamine + H2O [RHEA:14905]
Step 2 of 2: phosphoribosylamine--glycine ligase (EC 6.3.4.13). Genes: purD (D5S18_04020, A0A3A4KH10)
  5-phospho-beta-D-ribosylamine + glycine + ATP = N(1)-(5-phospho-beta-D-ribosyl)glycinamide + ADP + phosphate + H(+) [RHEA:17453]

Sub-pathway: N(2)-formyl-N(1)-(5-phospho-D-ribosyl)glycinamide from N(1)-(5-phospho-D-ribosyl)glycinamide (10-formyl THF route)
Step 1 of 1: phosphoribosylglycinamide formyltransferase 1 (EC 2.1.2.2). Genes: purN (D5S18_08805, A0A3A4KP87)
  N(1)-(5-phospho-beta-D-ribosyl)glycinamide + (6R)-10-formyltetrahydrofolate = N(2)-formyl-N(1)-(5-phospho-beta-D-ribosyl)glycinamide + (6S)-5,6,7,8-tetrahydrofolate + H(+) [RHEA:15053]

Sub-pathway: 5-amino-1-(5-phospho-D-ribosyl)imidazole from N(2)-formyl-N(1)-(5-phospho-D-ribosyl)glycinamide
Step 1 of 2: phosphoribosylformylglycinamidine synthase (EC 6.3.5.3). Genes: purL (D5S18_04140, A0A3A4KDU8), purS (D5S18_04110, A0A3A4KY33)
  N(2)-formyl-N(1)-(5-phospho-beta-D-ribosyl)glycinamide + L-glutamine + ATP + H2O = 2-formamido-N(1)-(5-O-phospho-beta-D-ribosyl)acetamidine + L-glutamate + ADP + phosphate + H(+) [RHEA:17129]
Step 1 of 2: phosphoribosylformylglycinamidine synthase (EC 6.3.5.3); glutaminase (EC 3.5.1.2). Genes: purQ (D5S18_04115, A0A3A4KRZ1)
  N(2)-formyl-N(1)-(5-phospho-beta-D-ribosyl)glycinamide + L-glutamine + ATP + H2O = 2-formamido-N(1)-(5-O-phospho-beta-D-ribosyl)acetamidine + L-glutamate + ADP + phosphate + H(+) [RHEA:17129]
  L-glutamine + H2O = L-glutamate + NH4(+) [RHEA:15889]
Step 2 of 2: phosphoribosylformylglycinamidine cyclo-ligase (EC 6.3.3.1). Genes: purM (D5S18_04195, A0A3A4KRZ9)
  2-formamido-N(1)-(5-O-phospho-beta-D-ribosyl)acetamidine + ATP = 5-amino-1-(5-phospho-beta-D-ribosyl)imidazole + ADP + phosphate + H(+) [RHEA:23032]

Sub-pathway: 5-amino-1-(5-phospho-D-ribosyl)imidazole-4-carboxylate from 5-amino-1-(5-phospho-D-ribosyl)imidazole (N5-CAIR route)
Step 1 of 2: 5-(carboxyamino)imidazole ribonucleotide synthase (EC 6.3.4.18). Genes: purK (D5S18_24370, A0A3A4KEF5)
  5-amino-1-(5-phospho-beta-D-ribosyl)imidazole + hydrogencarbonate + ATP = 5-carboxyamino-1-(5-phospho-D-ribosyl)imidazole + ADP + phosphate + 2 H(+) [RHEA:19317]
Step 2 of 2: 5-(carboxyamino)imidazole ribonucleotide mutase (EC 5.4.99.18). Genes: purE (D5S18_24375, A0A3A4KHU5)
  5-carboxyamino-1-(5-phospho-D-ribosyl)imidazole + H(+) = 5-amino-1-(5-phospho-D-ribosyl)imidazole-4-carboxylate [RHEA:13193]

Sub-pathway: 5-amino-1-(5-phospho-D-ribosyl)imidazole-4-carboxamide from 5-amino-1-(5-phospho-D-ribosyl)imidazole-4-carboxylate
Step 1 of 2: phosphoribosylaminoimidazolesuccinocarboxamide synthase (EC 6.3.2.6). Genes: purC (D5S18_27995, A0A3A4K5M3)
  5-amino-1-(5-phospho-D-ribosyl)imidazole-4-carboxylate + L-aspartate + ATP = (2S)-2-[5-amino-1-(5-phospho-beta-D-ribosyl)imidazole-4-carboxamido]succinate + ADP + phosphate + 2 H(+) [RHEA:22628]
Step 2 of 2: adenylosuccinate lyase (EC 4.3.2.2). Genes: D5S18_04040 (A0A3A4KN93)
  N(6)-(1,2-dicarboxyethyl)-AMP = fumarate + AMP [RHEA:16853]
  (2S)-2-[5-amino-1-(5-phospho-beta-D-ribosyl)imidazole-4-carboxamido]succinate = 5-amino-1-(5-phospho-beta-D-ribosyl)imidazole-4-carboxamide + fumarate [RHEA:23920]

Sub-pathway: formate from 10-formyl-5,6,7,8-tetrahydrofolate
Step 1 of 1: formyltetrahydrofolate deformylase (EC 3.5.1.10). Genes: purU (D5S18_09850, A0A3A4L2I4)
  (6R)-10-formyltetrahydrofolate + H2O = (6S)-5,6,7,8-tetrahydrofolate + formate + H(+) [RHEA:19833]

Pathway: IMP biosynthesis via de novo pathway (purine metabolism) in Nocardia panacis.
